Organism: Streptomyces resistomycificus. Proteins placed by automatic annotation (unreviewed entries).

Sub-pathway: 5-oxo-4,5-dihydro-2-furylacetate from catechol
Step 3 of 3: muconolactone Delta-isomerase (EC 5.3.3.4). Genes: ADK37_00590 (A0A0L8M098)
  (S)-muconolactone = (4,5-dihydro-5-oxofuran-2-yl)-acetate [RHEA:12348]

Pathway: beta-ketoadipate pathway (aromatic compound metabolism) in Streptomyces resistomycificus.
